Pathway: Bacterial invasion of epithelial cells - Anopheles coluzzii
KEGG pathway acoz05100
Organism: Anopheles coluzzii (Eukaryotes > Animals > Insects > Diptera)
The steps and any description are KEGG's general ones. This genome's genes are matched to them by orthology.
Only part of this genome's gene assignments is listed here.
Class: Human Diseases > Infectious disease: bacterial

Interactions and regulation (reference wiring, genes placed by orthology)
Key: -> activation, -| inhibition, => induced expression, =| repressed expression, --- binding, -+- dissociation, ..> indirect effect, -/- lost interaction, ... state change.
arm is linked to alpha-Cat (relation type not given)
Src64B -> Cortactin; Fak
Cortactin -> shi
mys -> Ilk
Ilk phosphorylates Pax
Pax -> 120951068 [ACTB_G1]
Pi3K21B/Pi3K92E -> Cdc42
Cdc42 -> WASp
WASp -> Arp2 group (Arp2, Arp3, Arpc5, Arpc4, Arpc3A, Arpc1, Arpc2)
Arp2 group -> 120951068 [ACTB_G1]
Crk -> mbc
mbc -> Mtl group (Mtl, Rac1, RhoL, 120947632 [RAC1])
Ced-12 -> mbc
Rho1 -> 120951068 [ACTB_G1]
Vinc -> 120951068 [ACTB_G1]

Genes
Pi3K92E (120949499): phosphatidylinositol 4,5-bisphosphate 3-kinase catalytic subunit beta isoform [K00922; EC 2.7.1.153]
shi (120947247): dynamin 1/3 [K01528; EC 3.6.5.5]
arm (120958823): catenin beta 1 [K02105]
Pi3K21B (120953852): LOW QUALITY PROTEIN: uncharacterized protein LOC120953852 [K02649]
120947632: ras-like GTP-binding protein RhoL [K04392]
Mtl (120947861): ras-related C3 botulinum toxin substrate 1 [K04392]
Rac1 (120948711): ras-related protein Rac1 [K04392]
RhoL (120953928): ras-like GTP-binding protein RhoL [K04392]
Cdc42 (120950023): cdc42 homolog [K04393]
Crk (120959958): C-crk adapter molecule crk [K04438]
Rho1 (120951008): ras-like GTP-binding protein Rho1 isoform X1 [K04513]
Chc (120947245): clathrin heavy chain [K04646]
Cbl (120948708): E3 ubiquitin-protein ligase CBL [K04707; EC 2.3.2.27]
alpha-Cat (120953521): catenin alpha [K05691]
120951068: actin-5C [K05692]
Vinc (120947572): vinculin [K05700]
Src64B (120947475): tyrosine-protein kinase Src [K05704; EC 2.7.10.2]
mys (120959494): integrin beta-PS isoform X1 [K05719]
Fak (120954970): focal adhesion kinase 1 [K05725; EC 2.7.10.2]
Arpc5 (120956013): actin related protein 2/3 complex, subunit 5 [K05754]
Arpc4 (120950262): actin related protein 2/3 complex, subunit 4 [K05755]
Arpc3A (120961718): actin related protein 2/3 complex, subunit 3 [K05756]
Arpc1 (120957610): actin related protein 2/3 complex, subunit 1A/1B [K05757]
Arpc2 (120958470): actin related protein 2/3 complex, subunit 2 [K05758]
Pax (120958060): paxillin [K05760]
Cortactin (120953285): cortactin [K06106]
Ilk (120952924): integrin-linked kinase [K06272; EC 2.7.11.1]
Shc (120955156): SHC-transforming protein 1 [K06279]
Ced-12 (120955549): engulfment and cell motility protein 1 [K12366]
mbc (120953461): dedicator of cytokinesis protein 1 [K13708]
PolZ2 (120949542): mitotic spindle assembly checkpoint protein MAD2B [K13728]
Septin2 (120957219): septin 6/8/11 [K16939]
Septin1 (120953250): septin 2 [K16942]
Arp2 (120957624): actin-related protein 2 [K17260]
Arp3 (120961505): actin-related protein 3 [K18584]
WASp (120951321): neural Wiskott-Aldrich syndrome protein [K23612]
